Gut microbiome atlas model msp_0616: Ubiquinone and other terpenoid-quinone biosynthesis
Organism: Prevotella buccae (metagenomic species pangenome msp_0616)
23 reactions.
The model file names no subsystems; reactions are grouped by the subsystem or pathway that their identifiers have in BiGG, VMH, KEGG or MetaCyc, so a group may be only a fragment of its pathway.

reaction | equation | compartment | EC | gene rule | PMID
L-Tyrosine:2-oxoglutarate aminotransferase | 2-Oxoglutarate + L-Tyrosine ⇌ L-Glutamate + p-hydroxyphenylpyruvate | cytosol | 2.6.1.1, 2.6.1.1, 2.6.1.9, 2.6.1.5, 2.6.1.57, 2.6.1.9 | - | -
4-Hydroxybenzoyl-CoA hydrolase | H2O + 4-Hydroxybenzoyl-CoA → CoA + H+ + 4-Hydroxybenzoate | cytosol | 3.1.2.23 | - | -
chorismate pyruvate-lyase (4-hydroxybenzoate-forming) | Chorismate → Pyruvate + 4-Hydroxybenzoate | cytosol | 4.1.3.40 | - | -
4-Coumarate:CoA ligase (AMP-forming) | ATP + CoA + H+ + 4-Coumarate → PPi + AMP + 4-Coumaroyl-CoA | cytosol | 6.2.1.12 | - | -
Chorismate hydroxymutase | Chorismate ⇌ Isochorismate | cytosol | 5.4.4.2, 5.4.99.6 | - | -
2-succinyl-5-enolpyruvyl-6-hydroxy-3-cyclohexene-1-carboxylate | 2-Oxoglutarate + H+ + Isochorismate → CO2 + 2-Succinyl-5-enolpyruvyl-6-hydroxy-3-cyclohexene-1-carboxylate | cytosol | 2.2.1.9 | - | -
O-succinylbenzoate-CoA synthase | SHCHC → H2O + Succinylbenzoate | cytosol | 4.2.1.-, 4.2.1.113 | - | -
O-Succinylbenzoate:CoA ligase (AMP-forming) | ATP + CoA + H+ + Succinylbenzoate → PPi + AMP + Succinylbenzoyl-CoA | cytosol | 6.2.1.26 | - | -
rxn05024 | H+ + Succinylbenzoyl-CoA → H2O + 1,4-Dihydroxy-2-naphthoyl-CoA | cytosol | 4.1.3.36 | - | -
rxn05023 | H2O + 1,4-Dihydroxy-2-naphthoyl-CoA → CoA + H+ + 1-4-Dihydroxy-2-naphthoate | cytosol | 3.1.2.- | - | -
rxn04673 | 1-4-Dihydroxy-2-naphthoate + Phytyl diphosphate → CO2 + PPi + H+ + Demethylphylloquinone | cytosol | 2.5.1.- | - | -
rxn04674 | S-Adenosyl-L-methionine + Demethylphylloquinone → S-Adenosyl-homocysteine + H+ + Vitamin K1 | cytosol | 2.1.1.- | - | -
S-adenosyl-L-methionine:2-nonaprenyl-3-methyl-5-hydroxy-6-methoxy- | S-Adenosyl-L-methionine + 3-Demethylubiquinone-9 ⇌ S-Adenosyl-homocysteine + Ubiquinone-9 | cytosol | 2.1.1.64 | - | -
3-demethylubiquinone-9 3-o-methyltransferase | S-Adenosyl-L-methionine + 2-Octaprenyl-3-methyl-5-hydroxy-6-methoxy-1,4-benzoquinone ⇌ S-Adenosyl-homocysteine + Ubiquinone-8 | cytosol | 2.1.1.64 | - | -
2-hexaprenyl-3-methyl-5-hydroxy-6-methoxy-1,4-benzoquinone methyltransferase, mitochondrial | S-Adenosyl-L-methionine + 2-Hexaprenyl-3-methyl-5-hydroxy-6-methoxy-1,4-benzoquinone ⇌ S-Adenosyl-homocysteine + H+ + Ubiquinone-6 | cytosol | 2.1.1.114 | - | -
S-adenosyl-L-methionine:3-polyprenylcatechol 1-O-methyltransferase | S-Adenosyl-L-methionine + 3-Polyprenylcatechol ⇌ S-Adenosyl-homocysteine + 2-Polyprenyl-6-methoxyphenol | cytosol | 2.1.1.- | - | -
S-adenosyl-L-methionine:3-Polyprenyl-4,5-dihydroxylate5-O-methyltransferase | S-Adenosyl-L-methionine + 3-Polyprenyl-4,5-dihydroxybenzoate ⇌ S-Adenosyl-homocysteine + 3-Polyprenyl-4-hydroxy-5-methoxybenzoate | cytosol | 2.1.1.114 | - | -
S-adenosyl-L-methionine:3-hexaprenyl-4,5-dihydroxylate | S-Adenosyl-L-methionine + 3-Hexaprenyl-4,5-dihydroxybenzoate → S-Adenosyl-homocysteine + H+ + 3-Hexaprenyl-4-hydroxy-5-methoxybenzoate | cytosol | 2.1.1.114 | - | -
2-octaprenyl-6-hydroxyphenol methylase | S-Adenosyl-L-methionine + 2-Octaprenyl-6-hydroxyphenol → S-Adenosyl-homocysteine + H+ + 2-Octaprenyl-6-methoxyphenol | cytosol | 2.1.1.64 | - | -
rxn03397 | S-Adenosyl-L-methionine + 2-Octaprenyl-6-methoxy-1,4-benzoquinone → S-Adenosyl-homocysteine + H+ + 2-Octaprenyl-3-methyl-6-methoxy-1,4-benzoquinone | cytosol | 2.1.1.- | - | -
S-adenosyl-L-methionine:gamma-tocopherol 5-O-methyltransferase | S-Adenosyl-L-methionine + gamma-Tocopherol → S-Adenosyl-homocysteine + H+ + Vitamin E | cytosol | 2.1.1.95 | - | -
s-adenosylmethione:2-demethylmenaquinol methyltransferase | S-Adenosyl-L-methionine + H+ + 2dmmq7 → S-Adenosyl-homocysteine + mql7 | cytosol | 2.1.1.- | - | -
rxn07335 | S-Adenosyl-L-methionine + delta-Tocopherol → S-Adenosyl-homocysteine + H+ + beta-Tocopherol | cytosol | 2.1.1.95 | - | -